EMBL GEMs Williamsia herbipolensis ARP1: Oxidative Phosphorylation
Organism: Williamsia herbipolensis ARP1
18 reactions and 34 genes.
The model file names no subsystems; reactions are grouped by the subsystem or pathway that their identifiers have in BiGG, VMH, KEGG or MetaCyc, so a group may be only a fragment of its pathway.

reaction | equation | compartment | EC | gene rule | PMID
CYTBD: Cytochrome oxidase bd (ubiquinol-8: 2 protons) | 2 H+ [cytosol] + 0.5 O2 [cytosol] + Ubiquinol-8 [cytosol] => H2O [cytosol] + Ubiquinone-8 [cytosol] + 2 H+ [extracellular space] | several | - | WP_045824274.1 and WP_045824275.1 and WP_045824276.1 and WP_082080409.1 | -
GLCDpp: Glucose dehydrogenase (ubiquinone-8 as acceptor) (periplasm) | Ubiquinone-8 [cytosol] + D-Glucose [periplasm] + H2O [periplasm] => Ubiquinol-8 [cytosol] + D-Gluconate [periplasm] + H+ [periplasm] | several | - | WP_045823582.1 or WP_052688860.1 | -
L_LACD2: L-Lactate dehydrogenase (ubiquinone) | L-Lactate + Ubiquinone-8 => Pyruvate + Ubiquinol-8 | cytosol | 1.1.2.3 | WP_045821080.1 | -
NADH5: NADH dehydrogenase (ubiquinone-8 ) | H+ + Nicotinamide adenine dinucleotide - reduced + Ubiquinone-8 => Nicotinamide adenine dinucleotide + Ubiquinol-8 | cytosol | - | WP_045820869.1 or WP_045821591.1 or WP_045822879.1 | -
NADH9: NADH dehydrogenase (demethylmenaquinone-8 & 0 protons) | 2-Demethylmenaquinone 8 + H+ + Nicotinamide adenine dinucleotide - reduced => 2-Demethylmenaquinol 8 + Nicotinamide adenine dinucleotide | cytosol | - | WP_045820869.1 or WP_045821591.1 | -
NADPHQR2: NADPH Quinone Reductase (Ubiquinone-8) | H+ + Nicotinamide adenine dinucleotide phosphate - reduced + Ubiquinone-8 => Nicotinamide adenine dinucleotide phosphate + Ubiquinol-8 | cytosol | - | WP_045822700.1 | -
NADTRHD: NAD transhydrogenase | Nicotinamide adenine dinucleotide + Nicotinamide adenine dinucleotide phosphate - reduced => Nicotinamide adenine dinucleotide - reduced + Nicotinamide adenine dinucleotide phosphate | cytosol | 1.6.1.3 | WP_045822252.1 or WP_045822359.1 or (WP_045821047.1 and WP_045821048.1 and WP_045821049.1) | -
QRr | H+ + Nicotinamide adenine dinucleotide phosphate - reduced + Ubiquinone => Nicotinamide adenine dinucleotide phosphate + Ubiquinol | cytosol | - | WP_045821098.1 | -
TRDR: Thioredoxin reductase (NADPH) | H+ + Nicotinamide adenine dinucleotide phosphate - reduced + Oxidized thioredoxin => Nicotinamide adenine dinucleotide phosphate + Reduced thioredoxin | cytosol | 1.8.1.9 | WP_045822094.1 or WP_045824929.1 or WP_045825073.1 or WP_082080488.1 | -
CRNCBCT: Crotonobetainyl-CoA: carnitine CoA transferase | L-Carnitine + Crotonobetainyl-CoA <=> L-Carnitinyl-CoA + Crotonobetaine | cytosol | 2.8.3.21 | WP_082079868.1 | -
CRNCDH: Carnityl-CoA dehydratse | L-Carnitinyl-CoA <=> Crotonobetainyl-CoA + H2O | cytosol | 4.2.1.149 | WP_045820946.1 | -
CYO1a | 2 H+ [cytosol] + 2 Ferricytochrome c [cytosol] + Ubiquinol [cytosol] => 2 H+ [extracellular space] + 2 Ferrocytochrome c C42H53FeN8O6S2 [cytosol] + Ubiquinone [cytosol] | several | - | WP_045823106.1 and WP_045823107.1 and WP_082080253.1 | -
CYO1b | 0.5 O2 + 2 Ferrocytochrome c C42H53FeN8O6S2 => H2O + 2 Ferricytochrome c | cytosol | - | WP_045823411.1 and WP_082080104.1 and WP_082080203.1 and WP_082080256.1 | -
L_LACD3: L-Lactate dehydrogenase (menaquinone) | L-Lactate + Menaquinone 8 => Menaquinol 8 + Pyruvate | cytosol | 1.1.2.3 | WP_045821080.1 | -
NO3R2pp: Nitrate reductase (Menaquinol-8) (periplasm) | 2 H+ [cytosol] + Menaquinol 8 [cytosol] + Nitrate [cytosol] => H2O [cytosol] + Menaquinone 8 [cytosol] + Nitrite [cytosol] + 2 H+ [periplasm] | several | - | - | -
NADH10: NADH dehydrogenase (menaquinone-8 & 0 protons) | H+ + Menaquinone 8 + Nicotinamide adenine dinucleotide - reduced => Menaquinol 8 + Nicotinamide adenine dinucleotide | cytosol | - | WP_045820869.1 or WP_045821531.1 or WP_045821591.1 | -
NADPHQR3: NADPH Quinone Reductase (Menaquinone-8) | H+ + Menaquinone 8 + Nicotinamide adenine dinucleotide phosphate - reduced => Menaquinol 8 + Nicotinamide adenine dinucleotide phosphate | cytosol | - | WP_045821531.1 | -
NTRIR2x: Nitrite Reductase (NADH) | 5 H+ + 3 Nicotinamide adenine dinucleotide - reduced + Nitrite => 2 H2O + 3 Nicotinamide adenine dinucleotide + Ammonium | cytosol | 1.7.1.4 | WP_045823570.1 and WP_045823605.1 and WP_082080222.1 | -

Genes: WP_082079868.1, WP_045820946.1, WP_045823106.1, WP_045823107.1, WP_082080253.1, WP_045823411.1, WP_082080104.1, WP_082080203.1, WP_082080256.1, WP_045824274.1, WP_045824275.1, WP_045824276.1, WP_082080409.1, WP_045823582.1, WP_052688860.1, WP_045821080.1, WP_045820869.1, WP_045821531.1, WP_045821591.1, WP_045822879.1, WP_045822700.1, WP_045822252.1, WP_045822359.1, WP_045821047.1, WP_045821048.1, WP_045821049.1, WP_045823570.1, WP_045823605.1, WP_082080222.1, WP_045821098.1, WP_045822094.1, WP_045824929.1, WP_045825073.1, WP_082080488.1